Protein modification > phosphorylation > TKL protein kinase superfamily > URK kinase families > protein kinase (URK-1)
Brassica rapa, MapMan bin assignment (PLAZA 5.0)

Identifier: 18.4.1.29.1
Parent bin: Protein modification > phosphorylation > TKL protein kinase superfamily > URK kinase families

Genes assigned to this bin (2):
- BraA06t23579Z
- BraA05t21868Z
